19 > 1 > 5 > 2 > 1 > 1
Solanum tuberosum, MapMan bin assignment (Mercator4 v7, UniTato)

Identifier: 19.1.5.2.1.1
Parent bin: 19 > 1 > 5 > 2 > 1

Genes assigned to this bin (6):
Soltu.DM.01G031200, Soltu.DM.04G006560, Soltu.DM.05G020570, Soltu.DM.05G025710, Soltu.DM.11G007460, Soltu.DM.11G024690
